Sterol Biosynthesis in Marinobacterium rhizophilum DSM 18822
Subsystem of EMBL GEMs Marinobacterium rhizophilum DSM 18822, a genome-scale metabolic model of Marinobacterium rhizophilum DSM 18822. It holds 6 reactions and 3 genes.
The model file names no subsystems; reactions are grouped by the subsystem or pathway that their identifiers have in BiGG, VMH, KEGG or MetaCyc, so a group may be only a fragment of its pathway.

- ATP + R Mevalonate -> ADP + H+ + R 5 Phosphomevalonate in the cytosol. Mevalonate kinase  atp (EC 2.7.1.36), encoded by WP_020682107.1 or WP_020682108.1.
- ATP + R 5 Phosphomevalonate -> ADP + R 5 Diphosphomevalonate in the cytosol. Phosphomevalonate kinase (EC 2.7.4.2), no gene assigned.
- ATP + R 5 Diphosphomevalonate -> ADP + CO2 + Isopentenyl diphosphate + Phosphate in the cytosol. Diphosphomevalonate decarboxylase (EC 4.1.1.33), encoded by WP_020682109.1.
- CTP + R Mevalonate -> CDP + H+ + R 5 Phosphomevalonate in the cytosol. Mevalonate kinase  ctp (EC 2.7.1.36), encoded by WP_020682107.1.
- GTP + R Mevalonate -> GDP + H+ + R 5 Phosphomevalonate in the cytosol. Mevalonate kinase  gtp (EC 2.7.1.36), encoded by WP_020682107.1.
- UTP + R Mevalonate -> H+ + UDP + R 5 Phosphomevalonate in the cytosol. Mevalonate kinase  utp (EC 2.7.1.36), encoded by WP_020682107.1.